MapMan bin: Protein homeostasis > proteolysis > protease inhibitor activities
Species: Ananas comosus
Database: MapMan bin assignment (PLAZA 5.0)
Identifier: 19.4.6
Parent bin: Protein homeostasis > proteolysis
Child terms with annotated genes: Protein homeostasis > proteolysis > protease inhibitor activities > Serpin protease inhibitor (4); Protein homeostasis > proteolysis > protease inhibitor activities > Kunitz protease inhibitor (1); Protein homeostasis > proteolysis > protease inhibitor activities > Bowman-Birk protease inhibitor (3); Protein homeostasis > proteolysis > protease inhibitor activities > PR6 protease inhibitor (1); Protein homeostasis > proteolysis > protease inhibitor activities > Cystatin protease inhibitor (9)

Protein homeostasis > proteolysis > protease inhibitor activities > Serpin protease inhibitor (4):
- Aco020142
- Aco021918
- LOC109713120 (serpin-ZXA)
- LOC109719201 (serpin-ZXA-like)

Protein homeostasis > proteolysis > protease inhibitor activities > Kunitz protease inhibitor (1):
- LOC109708168 (kunitz trypsin inhibitor 2-like)

Protein homeostasis > proteolysis > protease inhibitor activities > Bowman-Birk protease inhibitor (3):
Aco005876, LOC109719457, LOC109721948

Protein homeostasis > proteolysis > protease inhibitor activities > PR6 protease inhibitor (1):
- Aco001646

Protein homeostasis > proteolysis > protease inhibitor activities > Cystatin protease inhibitor (9):
- Aco029553
- LOC109719449 (cysteine proteinase inhibitor 1-like)
- Aco022220
- Aco007242
- LOC109720697 (cysteine proteinase inhibitor 4-like)
- LOC109727609 (cysteine proteinase inhibitor 1-like)
- Aco014950
- Aco000064
- LOC109721752 (cysteine proteinase inhibitor 1-like)
